Pathway: ATP-dependent chromatin remodeling - Caloenas nicobarica (Nicobar pigeon)
KEGG pathway cnic03082
Organism: Caloenas nicobarica (Nicobar pigeon) (Eukaryotes > Animals > Birds > other Neoaves)
Derived from the reference map by orthology, which does not show that the pathway is active here.
Only part of this genome's gene assignments is listed here.
Class: Genetic Information Processing > Chromosome

## Genes
  POLE3 (135996559): DNA polymerase epsilon subunit 3 [K02326; EC 2.7.7.7]
  RUVBL1 (135993008): RuvB-like protein 1 [K04499; EC 5.6.2.4]
  UCHL5 (135996856): ubiquitin carboxyl-terminal hydrolase L5 [K05610; EC 3.4.19.12]
  135992397: actin beta/gamma 1 [K05692]
  ACTB (135994145): actin beta/gamma 1 [K05692]
  ACTG1 (135995915): actin beta/gamma 1 [K05692]
  HDAC2 (135986702): histone deacetylase 1/2 [K06067; EC 3.5.1.98]
  HDAC1 (135997683): histone deacetylase 1/2 [K06067; EC 3.5.1.98]
  TRRAP (135994147): transformation/transcription domain-associated protein [K08874]
  YY1 (135988956): transcription factor YY [K09201]
  RBBP4 (135997674): histone-binding protein RBBP4 [K10752]
  135993069: histone H2A type 2-B-like [K11251]
  135993163: histone H2A-beta, sperm-like [K11251]
  EP400 (135995112): E1A-binding protein p400 [K11320; EC 5.6.2.-]
  BRD8 (135994094): bromodomain-containing protein 8 [K11321]
  EPC1 (135985399): enhancer of polycomb-like protein [K11322]
  EPC2 (135990139): enhancer of polycomb-like protein [K11322]
  DMAP1 (136001607): DNA methyltransferase 1-associated protein 1 [K11324]
  RUVBL2 (136002701): RuvB-like protein 2 [K11338; EC 5.6.2.3]
  ACTL6A (135991753): actin-like protein 6A [K11340]
  MRGBP (135994834): MRG-binding protein [K11343]
  MBD2 (136002036): methyl-CpG-binding domain protein 2 [K11590]
  MBD3 (135999141): methyl-CpG-binding domain protein 3 isoform X1 [K11591]
  SMARCA4 (136000892): SWI/SNF-related matrix-associated actin-dependent regulator of chromatin subfamily A member 2/4 [K11647; EC 5.6.2.-]
  SMARCA2 (136002499): SWI/SNF-related matrix-associated actin-dependent regulator of chromatin subfamily A member 2/4 [K11647; EC 5.6.2.-]
  SMARCB1 (135995189): SWI/SNF-related matrix-associated actin-dependent regulator of chromatin subfamily B member 1 [K11648]
  SMARCC1 (135985144): SWI/SNF-related matrix-associated actin-dependent regulator of chromatin subfamily C [K11649]
  SMARCC2 (136000429): SWI/SNF-related matrix-associated actin-dependent regulator of chromatin subfamily C [K11649]
  SMARCD3 (135984897): SWI/SNF-related matrix-associated actin-dependent regulator of chromatin subfamily D [K11650]
  SMARCD2 (135997958): SWI/SNF-related matrix-associated actin-dependent regulator of chromatin subfamily D [K11650]
  SMARCD1 (136000479): SWI/SNF-related matrix-associated actin-dependent regulator of chromatin subfamily D [K11650]
  SMARCE1 (135998248): SWI/SNF-related matrix-associated actin-dependent regulator of chromatin subfamily E member 1 [K11651]
  136002716: actin-like protein 6B [K11652]
  ARID1B (135986580): AT-rich interactive domain-containing protein 1 [K11653]
  ARID1A (135997615): AT-rich interactive domain-containing protein 1 [K11653]
  SMARCA5 (135987919): SWI/SNF-related matrix-associated actin-dependent regulator of chromatin subfamily A member 5 [K11654; EC 5.6.2.-]
  BAZ1A (135989544): bromodomain adjacent to zinc finger domain protein 1A [K11655]
  CHRAC1 (135986318): chromatin accessibility complex protein 1 [K11656]
  RSF1 (135995336): remodeling and spacing factor 1 [K11657]
  BAZ1B (135995776): bromodomain adjacent to zinc finger domain protein 1B [K11658]
  RBBP7 (135984606): histone-binding protein RBBP7 [K11659]
  MTA3 (135986670): metastasis-associated protein MTA [K11660]
  MTA1 (135996769): metastasis-associated protein MTA [K11660]
  MTA2 (136002870): metastasis-associated protein MTA [K11660]
  ACTR6 (135998384): actin-related protein 6 [K11662]
  INO80 (135989508): chromatin-remodeling ATPase INO80 [K11665; EC 5.6.2.-]
  INO80C (135985578): INO80 complex subunit C [K11667]
  INO80D (135990027): INO80 complex subunit D [K11668]
  NFRKB (135998777): nuclear factor related to kappa-B-binding protein [K11671]
  ACTR5 (135994823): actin-related protein 5 [K11672]
  ACTR8 (135993027): actin-related protein 8 [K11673]
  MCRS1 (136000520): microspherule protein 1 [K11674]
  SMARCA1 (135993323): SWI/SNF-related matrix-associated actin-dependent regulator of chromatin subfamily A member 1 [K11727; EC 5.6.2.-]
  PBRM1 (135993154): protein polybromo-1 [K11757]
  ARID2 (136002822): AT-rich interactive domain-containing protein 2 [K11765]
  DPF2 (136002838): zinc finger protein ubi-d4 [K13196]
  BAZ2A (136000425): bromodomain adjacent to zinc finger domain protein 2A [K15224]
  SS18 (135985606): protein SSXT [K15623]
  SS18L1 (135994832): protein SSXT [K15623]
  BRD9 (135985385): bromodomain-containing protein 9 [K22184]
  PHF10 (135987285): BRG1-associated factor 45A [K22197]
  DPF3 (135989037): zinc finger protein neuro-d4/cer-d4 [K22198]
  136001088: zinc finger protein neuro-d4/cer-d4 [K22198]
  GATAD2A (135999171): transcriptional repressor p66 [K23194]
  GATAD2B (136000183): transcriptional repressor p66 [K23194]
  PHF6 (135993636): PHD finger protein 6 [K23310]
  BCL7A (135995102): B-cell CLL/lymphoma 7 protein [K25605]
  BCL7B (135995650): B-cell CLL/lymphoma 7 protein [K25605]
  BICRA (136001098): BRD4-interacting chromatin-remodeling complex-associated protein [K25612]
  135987872: cat eye syndrome critical region protein 2 [K25830]
  CDK2AP1 (135995343): cyclin-dependent kinase 2-associated protein 1 [K26454]
